One subsystem of EMBL GEMs Spirosoma radiotolerans DG5A, a genome-scale metabolic model of Spirosoma radiotolerans DG5A: 5 reactions and 9 genes.
The model file names no subsystems; reactions are grouped by the subsystem or pathway that their identifiers have in BiGG, VMH, KEGG or MetaCyc, so a group may be only a fragment of its pathway.

reaction | equation | compartment | EC | gene rule | PMID
Methylglyoxal synthase | Dihydroxyacetone phosphate => Methylglyoxal + Phosphate | cytosol | 4.2.3.3 | WP_046376398.1 (can also be spontaneous) | -
Aldose reductase (methylglyoxal) | H+ + Methylglyoxal + NADPH => Acetol + NADP+ | cytosol | 1.1.1.- | WP_046375970.1 or WP_046574077.1 or WP_046579948.1 | -
L-Lactaldehyde:NADP+ 1-oxidoreductase | H+ + Methylglyoxal + NADPH => L-Lactaldehyde + NADP+ | cytosol | 1.2.1.49 | WP_046573363.1 | -
Lactoylglutathione lyase | Reduced glutathione + Methylglyoxal => (R)-S-Lactoylglutathione | cytosol | 4.4.1.5 | WP_046573617.1 or WP_046578413.1 | -
Hydroxyacylglutathione hydrolase | H2O + (R)-S-Lactoylglutathione => Reduced glutathione + H+ + D-Lactate | cytosol | 3.1.2.6 | WP_046575326.1 or WP_046578636.1 | -

Genes: WP_046375970.1, WP_046574077.1, WP_046579948.1, WP_046575326.1, WP_046578636.1, WP_046573363.1, WP_046573617.1, WP_046578413.1, WP_046376398.1

Subsystem: Methylglyoxal Metabolism